L-histidine biosynthesis in Rhodanobacter lindaniclasticus

Class: Amino-acid biosynthesis. Proteins placed by automatic annotation (unreviewed entries).

Sub-pathway: L-histidine from 5-phospho-alpha-D-ribose 1-diphosphate
Step 1 of 9: ATP phosphoribosyltransferase (EC 2.4.2.17). Genes: hisG (B1991_00645, A0A4S3KMD6)
  1-(5-phospho-beta-D-ribosyl)-ATP + diphosphate = 5-phospho-alpha-D-ribose 1-diphosphate + ATP [RHEA:18473]
Step 3 of 9: phosphoribosyl-AMP cyclohydrolase (EC 3.5.4.19); phosphoribosyl-ATP diphosphatase (EC 3.6.1.31). Genes: hisI (B1991_00610, A0A4S3KM58)
  1-(5-phospho-beta-D-ribosyl)-5'-AMP + H2O = 1-(5-phospho-beta-D-ribosyl)-5-[(5-phospho-beta-D-ribosylamino)methylideneamino]imidazole-4-carboxamide [RHEA:20049]
  1-(5-phospho-beta-D-ribosyl)-ATP + H2O = 1-(5-phospho-beta-D-ribosyl)-5'-AMP + diphosphate + H(+) [RHEA:22828]
Step 4 of 9: 1-(5-phosphoribosyl)-5-[(5-phosphoribosylamino)methylideneamino]imidazole-4-carboxamide isomerase (EC 5.3.1.16). Genes: hisA (B1991_00620, A0A4S3KM38)
  1-(5-phospho-beta-D-ribosyl)-5-[(5-phospho-beta-D-ribosylamino)methylideneamino]imidazole-4-carboxamide = 5-[(5-phospho-1-deoxy-D-ribulos-1-ylimino)methylamino]-1-(5-phospho-beta-D-ribosyl)imidazole-4-carboxamide [RHEA:15469]
Step 5 of 9: imidazole glycerol-phosphate synthase (EC 4.3.2.10). Genes: hisF (B1991_00615, A0A4S3KPE9)
  5-[(5-phospho-1-deoxy-D-ribulos-1-ylimino)methylamino]-1-(5-phospho-beta-D-ribosyl)imidazole-4-carboxamide + L-glutamine = D-erythro-1-(imidazol-4-yl)glycerol 3-phosphate + 5-amino-1-(5-phospho-beta-D-ribosyl)imidazole-4-carboxamide + L-glutamate + H(+) [RHEA:24793]
Step 5 of 9: imidazole glycerol-phosphate synthase (EC 4.3.2.10); glutaminase (EC 3.5.1.2). Genes: hisH (B1991_00625, A0A4S3KMD7)
  5-[(5-phospho-1-deoxy-D-ribulos-1-ylimino)methylamino]-1-(5-phospho-beta-D-ribosyl)imidazole-4-carboxamide + L-glutamine = D-erythro-1-(imidazol-4-yl)glycerol 3-phosphate + 5-amino-1-(5-phospho-beta-D-ribosyl)imidazole-4-carboxamide + L-glutamate + H(+) [RHEA:24793]
  L-glutamine + H2O = L-glutamate + NH4(+) [RHEA:15889]
Step 6 of 9: imidazoleglycerol-phosphate dehydratase (EC 4.2.1.19); histidinol-phosphatase (EC 3.1.3.15). Genes: hisB (B1991_00630, A0A4S3KM50)
  D-erythro-1-(imidazol-4-yl)glycerol 3-phosphate = 3-(imidazol-4-yl)-2-oxopropyl phosphate + H2O [RHEA:11040]
  L-histidinol phosphate + H2O = L-histidinol + phosphate [RHEA:14465]
Step 7 of 9: histidinol-phosphate transaminase (EC 2.6.1.9). Genes: hisC (B1991_00635, A0A4S3KNH5)
  L-histidinol phosphate + 2-oxoglutarate = 3-(imidazol-4-yl)-2-oxopropyl phosphate + L-glutamate [RHEA:23744]
Step 9 of 9: histidinol dehydrogenase (EC 1.1.1.23). Genes: hisD (B1991_00640, A0A4S3KME0)
  L-histidinol + 2 NAD(+) + H2O = L-histidine + 2 NADH + 3 H(+) [RHEA:20641]
